Regulon: AALP_AA4G128400 targets
Species: Arabis alpina
Database: PlantRegMap
Method: promoter motif matches that lie in conserved elements or pass the FunTFBS conservation filter

Targets with a functional binding site (FunTFBS) (144):
AALP_AA2G033800, AALP_AA8G058800, AALP_AA8G292600, AALP_AA3G162800, AALP_AA8G476100, AALP_AA7G146100, AALP_AA5G219000, AALP_AA4G107200, AALP_AA8G199000, AALP_AA8G045500, AALP_AA8G432300, AALP_AA6G136100, AALP_AA3G162700, AALP_AA7G277500, AALP_AA6G235000, AALP_AA1G342800, AALP_AA3G080600, AALP_AA8G361200, AALP_AA8G258700, AALP_AA3G243200, AALP_AA5G268000, AALP_AA2G117200, AALP_AA4G026700, AALP_AA8G090400, AALP_AA7G114400,
AALP_AA5G124100, AALP_AA1G318800, AALP_AA1G180300, AALP_AA1G174200, AALP_AA7G149700, AALP_AA6G217600, AALP_AA8G082300, AALP_AA3G063800, AALP_AA2G186200, AALP_AA6G318400, AALP_AA1G055400, AALP_AA8G231600, AALP_AA6G018600, AALP_AA3G166900, AALP_AA8G063700, AALP_AA1G202700, AALP_AA8G442600, AALP_AA2G147800, AALP_AAs74839U000200, AALP_AA7G117900, AALP_AA8G000600, AALP_AAs48252U000900, AALP_AA7G216000, SPL8, AALP_AA4G037600,
AALP_AA8G374000, AALP_AA8G307400, AALP_AA6G113100, AALP_AA2G153500, AALP_AA8G048200, AALP_AA8G064600, AALP_AA1G000200, AALP_AA7G098000, AALP_AA3G049400, AALP_AA8G087500, AALP_AA3G370700, AALP_AA7G186800, AALP_AA1G135900, AALP_AA1G307500, AALP_AA8G082400, AALP_AA6G013900, AALP_AAs39056U000200, AALP_AA5G152500, AALP_AA5G202300, AALP_AA8G314300, AALP_AA5G093600, AALP_AA7G085100, AALP_AA8G168100, AALP_AA8G137400, AALP_AA3G161200,
AALP_AAs58904U000600, AALP_AAs70859U000100, AALP_AA1G289100, AALP_AA5G181500, AALP_AA8G254000, AALP_AA6G284000, AALP_AA7G006400, AALP_AA8G377700, AALP_AA8G470300, AALP_AA7G075300, AALP_AA2G256600, AALP_AA4G072300, AALP_AA4G233000, AALP_AA5G282100, AALP_AA3G071200, AALP_AAs42226U000300, AALP_AA8G257700, AALP_AA3G294600, AALP_AA5G247200, AALP_AA2G145400, AALP_AA7G092700, AALP_AA5G032700, AALP_AA8G253900, AALP_AA8G045600, AALP_AA4G153500,
AALP_AA1G107300, AALP_AA6G288900, AALP_AA5G223100, AALP_AA5G082000, AALP_AA2G177100, AALP_AA2G260600, AALP_AA2G153600, AALP_AA2G061000, AALP_AA8G173400, AALP_AA4G041000, AALP_AA3G187800, AALP_AA6G074900, AALP_AA7G173900, AALP_AA1G118200, AALP_AA4G207400, AALP_AA6G293700, AALP_AA8G346900, AALP_AA1G236400, AALP_AA4G162600, AALP_AAs73735U000300, AALP_AA4G083400, AALP_AA1G305100, AALP_AAs41740U000200, AALP_AA1G287900, AALP_AA3G359900,
AALP_AA8G208400, AALP_AA3G172800, AALP_AA4G035100, AALP_AA5G113000, AALP_AA7G100400, AALP_AA8G092600, AALP_AA8G457100, AALP_AA8G346800, AALP_AA3G009700, AALP_AA6G291500, AALP_AA1G055300, AALP_AA4G152000, AALP_AA1G168900, AALP_AAs74153U000300, AALP_AA2G123900, AALP_AA8G426100, AALP_AA3G372700, AALP_AA5G148000, AALP_AA6G025300

Targets with a motif in a conserved element (443):
AALP_AA1G015000, AALP_AA1G015200, AALP_AA1G018300, AALP_AA1G022900, AALP_AA1G036800, AALP_AA1G038500, AALP_AA1G046000, AALP_AA1G066200, AALP_AA1G075000, AALP_AA1G084600, AALP_AA1G088800, AALP_AA1G091900, AALP_AA1G125800, AALP_AA1G130500, AALP_AA1G134000, AALP_AA1G147500, AALP_AA1G149600, AALP_AA1G151300, AALP_AA1G154400, AALP_AA1G158800, AALP_AA1G171200, AALP_AA1G171800, AALP_AA1G174600, AALP_AA1G176100, AALP_AA1G176900,
AALP_AA1G185000, AALP_AA1G192900, AALP_AA1G193400, AALP_AA1G197000, AALP_AA1G199400, AALP_AA1G204700, AALP_AA1G204800, AALP_AA1G205000, AALP_AA1G215200, AALP_AA1G224000, AALP_AA1G225500, AALP_AA1G230600, AALP_AA1G237600, AALP_AA1G238200, AALP_AA1G250500, AALP_AA1G258400, AALP_AA1G258500, AALP_AA1G276600, AALP_AA1G280700, AALP_AA1G282900, AALP_AA1G285200, AALP_AA1G295600, AALP_AA1G301700, AALP_AA1G308800, AALP_AA1G318600,
AALP_AA1G319600, AALP_AA1G320300, AALP_AA1G330200, AALP_AA1G333000, AALP_AA1G333700, AALP_AA1G341900, AALP_AA1G347600, AALP_AA2G006400, AALP_AA2G021000, AALP_AA2G024900, AALP_AA2G046200, AALP_AA2G047000, AALP_AA2G047100, AALP_AA2G055200, AALP_AA2G071300, AALP_AA2G073500, AALP_AA2G076200, AALP_AA2G085700, AALP_AA2G093100, AALP_AA2G095900, AALP_AA2G106400, AALP_AA2G116500, AALP_AA2G132400, AALP_AA2G135600, AALP_AA2G152000,
AALP_AA2G156500, AALP_AA2G170100, AALP_AA2G176400, AALP_AA2G178400, AALP_AA2G184500, AALP_AA2G184600, AALP_AA2G188600, AALP_AA2G191600, AALP_AA2G195400, AALP_AA2G199000, AALP_AA2G199200, AALP_AA2G213100, AALP_AA2G214000, AALP_AA2G216800, AALP_AA2G220500, AALP_AA2G223900, AALP_AA2G224000, AALP_AA2G224400, AALP_AA2G249200, AALP_AA2G249300, AALP_AA2G253300, AALP_AA2G257200, AALP_AA3G000100, AALP_AA3G001600, AALP_AA3G009400,
AALP_AA3G009500, AALP_AA3G011500, AALP_AA3G012200, AALP_AA3G017000, AALP_AA3G031200, AALP_AA3G051400, AALP_AA3G051800, AALP_AA3G052700, AALP_AA3G062600, AALP_AA3G079200, AALP_AA3G083200, AALP_AA3G083300, AALP_AA3G083900, AALP_AA3G091400, AALP_AA3G100000, AALP_AA3G102800, AALP_AA3G103100, AALP_AA3G103500, AALP_AA3G104000, AALP_AA3G104100, AALP_AA3G105800, AALP_AA3G110600, AALP_AA3G115600, AALP_AA3G133000, AALP_AA3G133100,
AALP_AA3G135100, AALP_AA3G135300, AALP_AA3G137200, AALP_AA3G143200, AALP_AA3G143300, AALP_AA3G146600, AALP_AA3G160300, AALP_AA3G163500, AALP_AA3G170500, AALP_AA3G174800, AALP_AA3G181200, AALP_AA3G182900, AALP_AA3G198200, AALP_AA3G200300, AALP_AA3G204700, AALP_AA3G207400, AALP_AA3G207500, AALP_AA3G210100, AALP_AA3G212300, AALP_AA3G218800, AALP_AA3G222600, AALP_AA3G226700, AALP_AA3G230400, AALP_AA3G242300, AALP_AA3G253000,
AALP_AA3G263700, AALP_AA3G270400, AALP_AA3G277300, AALP_AA3G279500, AALP_AA3G283700, AALP_AA3G308800, AALP_AA3G315700, AALP_AA3G332200, AALP_AA3G348000, AALP_AA3G355200, AALP_AA3G369900, AALP_AA3G371700, AALP_AA4G037800, AALP_AA4G037900, AALP_AA4G046600, AALP_AA4G051700, AALP_AA4G058800, AALP_AA4G059900, AALP_AA4G073800, AALP_AA4G092900, AALP_AA4G099600, AALP_AA4G111900, AALP_AA4G120400, AALP_AA4G120500, AALP_AA4G126200,
AALP_AA4G130300, AALP_AA4G133500, AALP_AA4G147100, AALP_AA4G147200, AALP_AA4G147800, AALP_AA4G157200, AALP_AA4G169200, AALP_AA4G170800, AALP_AA4G192900, AALP_AA4G193000, AALP_AA4G203900, AALP_AA4G204400, AALP_AA4G204500, AALP_AA4G220300, AALP_AA4G231200, AALP_AA4G232300, AALP_AA4G237100, AALP_AA4G238500, AALP_AA4G238600, AALP_AA4G241400, AALP_AA4G242800, AALP_AA4G242900, AALP_AA4G243100, AALP_AA4G243200, AALP_AA4G272500,
AALP_AA4G273000, AALP_AA5G000300, AALP_AA5G000400, AALP_AA5G004100, AALP_AA5G007200, AALP_AA5G017000, AALP_AA5G018400, AALP_AA5G036200, AALP_AA5G042800, AALP_AA5G062500, AALP_AA5G073900, AALP_AA5G080500, AALP_AA5G091500, AALP_AA5G093200, AALP_AA5G093300, AALP_AA5G094000, AALP_AA5G097500, AALP_AA5G097600, AALP_AA5G099800, AALP_AA5G101600, AALP_AA5G107300, AALP_AA5G114700, AALP_AA5G121400, AALP_AA5G121500, AALP_AA5G132900,
AALP_AA5G134500, AALP_AA5G145900, AALP_AA5G146900, AALP_AA5G147000, AALP_AA5G158100, AALP_AA5G158500, AALP_AA5G165600, AALP_AA5G165700, AALP_AA5G188400, AALP_AA5G195000, AALP_AA5G201800, AALP_AA5G201900, AALP_AA5G210700, AALP_AA5G225800, AALP_AA5G226200, AALP_AA5G234200, AALP_AA5G238900, AALP_AA5G247500, AALP_AA5G254400, AALP_AA5G275100, AALP_AA5G292800, AALP_AA5G293500, AALP_AA6G000600, AALP_AA6G000700, AALP_AA6G010700,
AALP_AA6G017700, AALP_AA6G017800, AALP_AA6G034300, AALP_AA6G038400, AALP_AA6G038700, AALP_AA6G047600, AALP_AA6G055100, AALP_AA6G061800, AALP_AA6G068100, AALP_AA6G083900, AALP_AA6G086000, AALP_AA6G101300, AALP_AA6G101400, AALP_AA6G116300, AALP_AA6G136800, AALP_AA6G139900, AALP_AA6G152100, AALP_AA6G157600, AALP_AA6G164800, AALP_AA6G172400, AALP_AA6G192300, AALP_AA6G195700, AALP_AA6G197500, AALP_AA6G203500, AALP_AA6G208000,
AALP_AA6G208700, AALP_AA6G209900, AALP_AA6G210100, AALP_AA6G210200, AALP_AA6G218300, AALP_AA6G226900, AALP_AA6G230800, AALP_AA6G232900, AALP_AA6G242200, AALP_AA6G256600, AALP_AA6G259000, AALP_AA6G265800, AALP_AA6G276000, AALP_AA6G284100, AALP_AA6G284300, AALP_AA6G284400, AALP_AA6G285500, AALP_AA6G291300, AALP_AA6G292700, AALP_AA6G295000, AALP_AA6G299100, AALP_AA6G303600, AALP_AA6G303700, AALP_AA6G307100, AALP_AA6G349300,
AALP_AA6G358300, AALP_AA7G015200, AALP_AA7G022200, AALP_AA7G043400, AALP_AA7G047600, AALP_AA7G068300, AALP_AA7G074600, AALP_AA7G083900, AALP_AA7G084400, AALP_AA7G086700, AALP_AA7G096000, AALP_AA7G118300, AALP_AA7G119600, AALP_AA7G150700, AALP_AA7G161000, AALP_AA7G161100, AALP_AA7G163000, AALP_AA7G196800, AALP_AA7G197000, AALP_AA7G207500, AALP_AA7G213800, AALP_AA7G222000, AALP_AA7G232900, AALP_AA7G237700, AALP_AA7G242700,
AALP_AA7G243900, AALP_AA7G252700, AALP_AA7G258400, AALP_AA7G260600, AALP_AA7G263500, AALP_AA7G266700, AALP_AA7G279800, AALP_AA8G000300, AALP_AA8G009600, AALP_AA8G010300, AALP_AA8G012000, AALP_AA8G013900, AALP_AA8G017500, AALP_AA8G019700, AALP_AA8G024000, AALP_AA8G031500, AALP_AA8G031600, AALP_AA8G040300, AALP_AA8G049900, AALP_AA8G050000, AALP_AA8G059400, AALP_AA8G059900, AALP_AA8G060700, AALP_AA8G061800, AALP_AA8G063000,
AALP_AA8G067400, AALP_AA8G083700, AALP_AA8G089700, AALP_AA8G092800, AALP_AA8G092900, AALP_AA8G093700, AALP_AA8G094200, AALP_AA8G109100, AALP_AA8G109600, AALP_AA8G116200, AALP_AA8G118500, AALP_AA8G120600, AALP_AA8G131900, AALP_AA8G132000, AALP_AA8G140400, AALP_AA8G140500, AALP_AA8G145700, AALP_AA8G148200, AALP_AA8G162900, AALP_AA8G163800, AALP_AA8G168600, AALP_AA8G176600, AALP_AA8G183600, AALP_AA8G188800, AALP_AA8G198600,
AALP_AA8G201300, AALP_AA8G212300, AALP_AA8G245300, AALP_AA8G258600, AALP_AA8G261300, AALP_AA8G261400, AALP_AA8G262900, AALP_AA8G274500, AALP_AA8G277600, AALP_AA8G288500, AALP_AA8G293200, AALP_AA8G297800, AALP_AA8G306300, AALP_AA8G321800, AALP_AA8G327400, AALP_AA8G334100, AALP_AA8G340900, AALP_AA8G342200, AALP_AA8G342300, AALP_AA8G361900, AALP_AA8G362000, AALP_AA8G364700, AALP_AA8G365300, AALP_AA8G367800, AALP_AA8G369900,
AALP_AA8G374700, AALP_AA8G380800, AALP_AA8G389600, AALP_AA8G403600, AALP_AA8G409900, AALP_AA8G412000, AALP_AA8G412600, AALP_AA8G416800, AALP_AA8G420000, AALP_AA8G423100, AALP_AA8G423800, AALP_AA8G436400, AALP_AA8G443900, AALP_AA8G444000, AALP_AA8G446600, AALP_AA8G460100, AALP_AA8G464700, AALP_AA8G487600, AALP_AA8G493300, AALP_AA8G494100, AALP_AA8G494200, AALP_AA8G494500, AALP_AA8G494700, AALP_AA8G499900, AALP_AA8G502100,
AALP_AA8G511500, AALP_AAs39140U000300, AALP_AAs42393U000600, AALP_AAs45060U000200, AALP_AAs48252U000400, AALP_AAs50253U001200, AALP_AAs50665U000700, AALP_AAs50780U000100, AALP_AAs51321U000500, AALP_AAs55493U000100, AALP_AAs57561U000200, AALP_AAs59600U000200, AALP_AAs61025U000300, AALP_AAs74153U000100, AALP_AAs74346U000200, KATNA1, MED4, PFK
